Pathway: ErbB signaling pathway - Chelonia mydas (green sea turtle)
KEGG pathway cmy04012
Organism: Chelonia mydas (green sea turtle) (Eukaryotes > Animals > Reptiles > Testudines)
Projected from a reference pathway through KEGG orthologs, so not all of it need apply to this organism.
Class: Environmental Information Processing > Signal transduction

Interactions and regulation (reference wiring, genes placed by orthology)
EGF activates EGFR.
EGFR activates PLCG1/PLCG2/102946940 [PLCG1], CRKL/CRK/102932780 [CRK] and SHC1 group (SHC1, SHC2, SHC3, SHC4) by phosphorylation.
EGFR activates SRC and GRB2.
PLCG1/PLCG2/102946940 [PLCG1] is linked to CAMK2B group (CAMK2B, CAMK2D, CAMK2G, CAMK2A) via D-myo-Inositol 1,4,5-trisphosphate.
PLCG1/PLCG2/102946940 [PLCG1] is linked to PRKCA/PRKCB/PRKCG via Diacylglycerol.
CRKL/CRK/102932780 [CRK] activates ABL1/ABL2.
SHC1 group activates GRB2.
GRB2 activates SOS2/SOS1.
SOS2/SOS1 activates HRAS/KRAS/102943017 [KRAS].
HRAS/KRAS/102943017 [KRAS] activates BRAF/RAF1.
BRAF/RAF1 activates MAP2K1/MAP2K2 by phosphorylation.
MAP2K1/MAP2K2 activates MAPK3/MAPK1 by phosphorylation.
MAPK3/MAPK1 activates MYC by phosphorylation.
GRB2 activates GAB1.
GAB1 activates PIK3CA group (PIK3CA, PIK3CD, PIK3CB, PIK3R2, PIK3R1, 119565006 [PIK3CA_B_D], 102941819 [PIK3R1_2_3]).
PIK3CA group is linked to AKT3/AKT1/AKT2 via Phosphatidylinositol-3,4,5-trisphosphate.
AKT3/AKT1/AKT2 activates MTOR by phosphorylation.
AKT3/AKT1/AKT2 inhibits BAD, GSK3B and CDKN1A/102940507 [CDKN1A] by phosphorylation.
MTOR activates RPS6KB2/RPS6KB1 by phosphorylation.
MTOR inhibits 102944935 [EIF4EBP1] by phosphorylation.
EGFR activates PLCG1/PLCG2/102946940 [PLCG1], CBL/CBLB and CRKL/CRK/102932780 [CRK] by phosphorylation.
EGFR activates SRC and GRB2.
EGFR acts indirectly on NCK2.
NCK2 activates PAK1 group (PAK1, PAK2, PAK3, PAK4, PAK5, PAK6).
PAK1 group acts indirectly on MAP2K4/MAP2K7.
MAP2K4/MAP2K7 activates MAPK10/MAPK9/MAPK8 by phosphorylation.
MAPK10/MAPK9/MAPK8 activates JUN by phosphorylation.
TGFA activates EGFR.
AREG activates EGFR.
BTC activates EGFR and ERBB4.
ERBB4 activates SHC1 group by phosphorylation.
ERBB4 activates GRB2 and PIK3CA group.
HBEGF activates EGFR and ERBB4.
EREG activates EGFR and ERBB4.
ERBB2 activates SHC1 group by phosphorylation.
ERBB2 activates GRB2.
NRG1 activates ERBB3 and ERBB4.
ERBB3 activates PIK3CA group.
NRG2 activates ERBB3 and ERBB4.
The complex of ERBB3 + ERBB2 activates SHC1 group by phosphorylation.
The complex of ERBB3 + ERBB2 activates GRB2.
NRG3 activates ERBB4.
NRG4 activates ERBB4.
The complex of ERBB4 + ERBB2 activates SHC1 group by phosphorylation.
The complex of ERBB4 + ERBB2 activates GRB2 and PIK3CA group.

Genes
PIK3CA (102929971): phosphatidylinositol 4,5-bisphosphate 3-kinase catalytic subunit alpha isoform isoform X1 [K00922; EC 2.7.1.153]
PIK3CD (102932183): phosphatidylinositol 4,5-bisphosphate 3-kinase catalytic subunit delta isoform isoform X1 [K00922; EC 2.7.1.153]
PIK3CB (102936956): phosphatidylinositol 4,5-bisphosphate 3-kinase catalytic subunit beta isoform isoform X4 [K00922; EC 2.7.1.153]
119565006: phosphatidylinositol 4,5-bisphosphate 3-kinase catalytic subunit alpha isoform isoform X1 [K00922; EC 2.7.1.153]
PLCG1 (102944142): 1-phosphatidylinositol 4,5-bisphosphate phosphodiesterase gamma-1 isoform X1 [K01116; EC 3.1.4.11]
102946940: 1-phosphatidylinositol 4,5-bisphosphate phosphodiesterase gamma-1 [K01116; EC 3.1.4.11]
BAD (102931799): Bcl-2-antagonist of cell death [K02158]
PIK3R2 (102933845): phosphoinositide-3-kinase regulatory subunit alpha/beta/delta [K02649]
102941819: phosphoinositide-3-kinase regulatory subunit alpha/beta/delta [K02649]
PIK3R1 (102945631): phosphoinositide-3-kinase regulatory subunit alpha/beta/delta [K02649]
PRKCA (102941618): protein kinase C alpha type isoform X2 [K02677; EC 2.7.11.13]
HRAS (102946454): GTPase HRas [K02833]
GSK3B (102935600): glycogen synthase kinase-3 beta isoform X1 [K03083; EC 2.7.11.26]
SOS2 (102929489): son of sevenless homolog 2 isoform X1 [K03099]
SOS1 (102942399): son of sevenless homolog 1 isoform X1 [K03099]
EGF (102933086): pro-epidermal growth factor isoform X1 [K04357]
EGFR (102933326): epidermal growth factor receptor isoform X2 [K04361; EC 2.7.10.1]
GRB2 (102945306): growth factor receptor-bound protein 2 isoform X1 [K04364]
BRAF (102938595): serine/threonine-protein kinase B-raf isoform X1 [K04365; EC 2.7.11.1]
RAF1 (102929883): RAF proto-oncogene serine/threonine-protein kinase isoform X1 [K04366; EC 2.7.11.1]
MAP2K1 (102945547): dual specificity mitogen-activated protein kinase kinase 1 isoform X1 [K04368; EC 2.7.12.2]
MAP2K2 (102931357): dual specificity mitogen-activated protein kinase kinase 2 [K04369; EC 2.7.12.2]
MAPK3 (102932555): mitogen-activated protein kinase 3 isoform X1 [K04371; EC 2.7.11.24]
MAPK1 (102942218): mitogen-activated protein kinase 1 isoform X1 [K04371; EC 2.7.11.24]
MYC (102943256): myc proto-oncogene protein isoform X1 [K04377]
PAK1 (102936072): serine/threonine-protein kinase PAK 1 [K04409; EC 2.7.11.1]
PAK2 (102943108): serine/threonine-protein kinase PAK 2 [K04410; EC 2.7.11.1]
MAP2K4 (102929430): dual specificity mitogen-activated protein kinase kinase 4 isoform X1 [K04430; EC 2.7.12.2]
MAP2K7 (102932325): dual specificity mitogen-activated protein kinase kinase 7 isoform X9 [K04431; EC 2.7.12.2]
102932780: C-crk adapter molecule crk [K04438]
CRKL (102942619): crk-like protein [K04438]
CRK (102944956): adapter molecule crk isoform X1 [K04438]
MAPK10 (102932835): mitogen-activated protein kinase 10 isoform X4 [K04440; EC 2.7.11.24]
MAPK9 (102934812): mitogen-activated protein kinase 9 isoform X4 [K04440; EC 2.7.11.24]
MAPK8 (102935187): mitogen-activated protein kinase 8 isoform X1 [K04440; EC 2.7.11.24]
JUN (102937264): transcription factor AP-1 [K04448]
AKT3 (102929975): RAC-gamma serine/threonine-protein kinase isoform X1 [K04456; EC 2.7.11.1]
AKT1 (102939884): RAC-alpha serine/threonine-protein kinase isoform X2 [K04456; EC 2.7.11.1]
AKT2 (102947630): RAC-beta serine/threonine-protein kinase [K04456; EC 2.7.11.1]
CAMK2B (102932986): calcium/calmodulin-dependent protein kinase type II subunit beta isoform X1 [K04515; EC 2.7.11.17]
CAMK2D (102935217): calcium/calmodulin-dependent protein kinase type II subunit delta isoform X13 [K04515; EC 2.7.11.17]
CAMK2G (102935773): calcium/calmodulin-dependent protein kinase type II subunit gamma isoform X1 [K04515; EC 2.7.11.17]
CAMK2A (102938664): calcium/calmodulin-dependent protein kinase type II subunit alpha isoform X1 [K04515; EC 2.7.11.17]
RPS6KB2 (102932417): ribosomal protein S6 kinase beta-2 isoform X1 [K04688; EC 2.7.11.1]
RPS6KB1 (102948337): ribosomal protein S6 kinase beta-1 isoform X1 [K04688; EC 2.7.11.1]
CBL (102937369): E3 ubiquitin-protein ligase CBL [K04707; EC 2.3.2.27]
ERBB2 (102946701): receptor tyrosine-protein kinase erbB-2 [K05083; EC 2.7.10.1]
ERBB3 (102930367): receptor tyrosine-protein kinase erbB-3 [K05084; EC 2.7.10.1]
ERBB4 (102939092): receptor tyrosine-protein kinase erbB-4 isoform X2 [K05085; EC 2.7.10.1]
NRG1 (102938767): neuregulin 1 [K05455]
NRG2 (102931907): neuregulin 2 [K05456]
NRG3 (102937371): neuregulin 3 [K05457]
NRG4 (102934435): neuregulin 4 [K05458]
SRC (102939716): proto-oncogene tyrosine-protein kinase Src isoform X1 [K05704; EC 2.7.10.2]
PAK3 (102944295): serine\/threonine-protein kinase PAK 3 isoform X1 [K05733; EC 2.7.11.1]
PAK4 (102932014): serine\/threonine-protein kinase PAK 4 isoform X1 [K05734; EC 2.7.11.1]
PAK6 (102944557): serine\/threonine-protein kinase PAK 6 [K05735; EC 2.7.11.1]
PAK5 (102943132): serine\/threonine-protein kinase PAK 5 isoform X3 [K05736; EC 2.7.11.1]
PLCG2 (102930635): 1-phosphatidylinositol 4,5-bisphosphate phosphodiesterase gamma-2 isoform X1 [K05859; EC 3.1.4.11]
SHC1 (102941809): SHC-transforming protein 1 [K06279]
ABL1 (102943857): tyrosine-protein kinase ABL1 isoform X1 [K06619; EC 2.7.10.2]
CDKN1A (102939737): cyclin-dependent kinase inhibitor 1A [K06625]
102940507: cyclin-dependent kinase inhibitor 1A [K06625]
MTOR (102947284): serine\/threonine-protein kinase mTOR isoform X5 [K07203; EC 2.7.11.1]
102944935: eukaryotic translation initiation factor 4E binding protein 1 [K07205]
KRAS (102941364): GTPase KRas isoform X1 [K07827]
102943017: GTPase KRas [K07827]
HBEGF (102931453): proheparin-binding EGF-like growth factor [K08523]
TGFA (102947389): protransforming growth factor alpha [K08774]
ABL2 (102948203): tyrosine-protein kinase ABL2 isoform X2 [K08887; EC 2.7.10.2]
GAB1 (102930818): GRB2-associated-binding protein 1 [K09593]
AREG (102931022): amphiregulin [K09782]
BTC (102930797): betacellulin [K09783]
EREG (102931244): proepiregulin [K09784]
SHC2 (102933759): SHC-transforming protein 2 [K17447]
SHC3 (102938973): SHC-transforming protein 3 [K17448]
SHC4 (102934651): SHC-transforming protein 4 [K17449]
PRKCB (102942074): protein kinase C beta type isoform X1 [K19662; EC 2.7.11.13]
PRKCG (102932331): LOW QUALITY PROTEIN: protein kinase C gamma type [K19663; EC 2.7.11.13]
NCK2 (102947414): NCK adaptor protein 2 [K19862]
CBLB (102943844): E3 ubiquitin-protein ligase CBL-B isoform X1 [K22517; EC 2.3.2.27]
